Organism: Rattus norvegicus (translated from human by orthology)
Modification: phosphorylation
Evidence: text mining, prediction, high-throughput screens or automatic expansion of pathway diagrams; not curated as such by hand; the effect may be indirect

Proteins and sites reported downstream:
- F1LY19: Ser1102 [Reactome; PMID 21145460]

Upstream protein: Upf1